A KEGG organism pathway
Organism: Oceanimonas pelagia (Prokaryotes > Bacteria > other Gammaproteobacteria > Oceanimonas)
The steps and any description are KEGG's general ones. This genome's genes are matched to them by orthology.

Reaction sequence 1
Step 1: L-Tyrosine <=> 3-(4-Hydroxyphenyl)pyruvate. L-Tyrosine + 2-Oxoglutarate <=> 3-(4-Hydroxyphenyl)pyruvate + L-Glutamate (R00734, EC 2.6.1.57, 2.6.1.9). Catalysed by histidinol-phosphate aminotransferase: hisC (PU634_06190), hisC (PU634_07485); aromatic-amino-acid transaminase: PU634_07065.
Step 2: 3-(4-Hydroxyphenyl)pyruvate => Homogentisate. 3-(4-Hydroxyphenyl)pyruvate + Oxygen <=> Homogentisate + CO2 (R02521, EC 1.13.11.27). Catalysed by 4-hydroxyphenylpyruvate dioxygenase: hppD (PU634_02185).
Step 3: Homogentisate => 4-Maleylacetoacetate. Homogentisate + Oxygen <=> 4-Maleylacetoacetate (R02519, EC 1.13.11.5). Catalysed by homogentisate 1,2-dioxygenase: PU634_02075.
Step 4: 4-Maleylacetoacetate <=> 4-Fumarylacetoacetate (R03181, EC 5.2.1.2). Catalysed by maleylacetoacetate isomerase: maiA (PU634_05900).
Step 5: 4-Fumarylacetoacetate => Acetoacetate + Fumarate. Acetoacetate + Fumarate <=> 4-Fumarylacetoacetate + H2O (R01364, EC 3.7.1.2). Catalysed by fumarylacetoacetate (FAA) hydrolase: PU634_02070.

Further reactions
* 2,4-Dihydroxyhept-2-enedioate => Succinate semialdehyde. Succinate semialdehyde + Pyruvate <=> 2,4-Dihydroxyhept-2-enedioate (R01647, EC 4.1.2.52). Catalysed by 4-hydroxy-2-oxoheptanedioate aldolase: PU634_12730.
* Succinate semialdehyde => Succinate. Succinate semialdehyde + NAD+ + H2O <=> Succinate + NADH + H+ (R00713, EC 1.2.1.16). Catalysed by succinate-semialdehyde dehydrogenase / glutarate-semialdehyde dehydrogenase: PU634_12140, PU634_02505, PU634_01070.
* Succinate semialdehyde => Succinate. Succinate semialdehyde + NADP+ + H2O <=> Succinate + NADPH + H+ (R00714, EC 1.2.1.16, 1.2.1.79). Catalysed by succinate-semialdehyde dehydrogenase / glutarate-semialdehyde dehydrogenase: PU634_12140, PU634_02505, PU634_01070.
* 3,4-Dihydroxyphenylethyleneglycol <=> 3,4-Dihydroxymandelaldehyde. 3,4-Dihydroxyphenylethyleneglycol + NAD+ <=> 3,4-Dihydroxymandelaldehyde + NADH + H+ (R04880, EC 1.1.1.1). Catalysed by alcohol dehydrogenase: PU634_07720; S-(hydroxymethyl)glutathione dehydrogenase / alcohol dehydrogenase: PU634_02125; alcohol dehydrogenase: yiaY (PU634_05665).

This pathway is Tyrosine metabolism - Oceanimonas pelagia.
KEGG pathway ope00350
Class: Metabolism > Amino acid metabolism

Modules complete in this genome
* Tyrosine degradation, tyrosine => homogentisate (M00044)
